Nitrogen metabolism - Chlorobium phaeobacteroides BS1
KEGG pathway cpb00910
Organism: Chlorobium phaeobacteroides BS1 (Prokaryotes > Bacteria > Chlorobiota > Chlorobium)
Derived from the reference map by orthology, which does not show that the pathway is active here.
Class: Metabolism > Energy metabolism

[Reactions]
  Nitrogen => Ammonia. 16 ATP + Nitrogen + 8 Reduced ferredoxin + 8 H+ + 16 H2O <=> 16 Orthophosphate + 16 ADP + 8 Oxidized ferredoxin + 2 Ammonia + Hydrogen (R05185, EC 1.18.6.1). Catalysed by nitrogenase molybdenum-iron protein alpha chain: Cphamn1_1754; nitrogenase iron protein NifH: Cphamn1_1751; nitrogenase molybdenum-iron protein beta chain: Cphamn1_1755.
  Ammonia => L-Glutamine. ATP + L-Glutamate + Ammonia <=> ADP + Orthophosphate + L-Glutamine (R00253, EC 6.3.1.2). Catalysed by glutamine synthetase: Cphamn1_0953.
  L-Glutamate <=> Ammonia. L-Glutamate + NADP+ + H2O <=> 2-Oxoglutarate + Ammonia + NADPH + H+ (R00248, EC 1.4.1.13). Catalysed by glutamate synthase (NADPH) large chain: Cphamn1_0672; glutamate synthase (NADPH) small chain: Cphamn1_0455, Cphamn1_0673.
  L-Glutamine => L-Glutamate. 2 L-Glutamate + NADP+ <=> L-Glutamine + 2-Oxoglutarate + NADPH + H+ (R00114, EC 1.4.1.13). Catalysed by glutamate synthase (NADPH) large chain: Cphamn1_0672; glutamate synthase (NADPH) small chain: Cphamn1_0455, Cphamn1_0673.
  CO2 => HCO3-. HCO3- + H+ <=> CO2 + H2O (R10092, EC 4.2.1.1). Catalysed by carbonic anhydrase: Cphamn1_1369.
  Hydroxylamine => Ammonia. Ammonia + NAD+ + H2O <=> Hydroxylamine + NADH + H+ (R00143, EC 1.7.99.1). Catalysed by hydroxylamine reductase: Cphamn1_0506.
  2-Nitropropane => Nitrite. Ethylnitronate + Oxygen + Reduced FMN <=> Acetaldehyde + Nitrite + FMN + H2O (R00025, EC 1.13.12.16). Catalysed by nitronate monooxygenase: Cphamn1_0670.
  Nitrile => Ammonia. Nitrile + 2 H2O <=> Carboxylate + Ammonia (R00540, EC 3.5.5.1). Catalysed by nitrilase: Cphamn1_1310.

[Modules complete in this genome]
  Nitrogen fixation, nitrogen => ammonia (M00175)
